Organism: Eucalyptus grandis
Source: MapMan bin assignment (MapMan 3, Phytozome 201)

Genes assigned to this bin (23):
EUGRSUZ_E02171 EUGRSUZ_D00187 EUGRSUZ_E02102 EUGRSUZ_L00998 LOC104452576 EUGRSUZ_E02551 EUGRSUZ_E02201 LOC104445106 EUGRSUZ_E02240 EUGRSUZ_E02142 EUGRSUZ_E02530 EUGRSUZ_C03640 EUGRSUZ_E02915 LOC104435927 LOC104442094 EUGRSUZ_E02232 EUGRSUZ_E02248 LOC104438159 EUGRSUZ_E02175 LOC104429075 EUGRSUZ_E02291 EUGRSUZ_E02296 EUGRSUZ_E02600

MapMan bin: nucleotide metabolism > deoxynucleotide metabolism > cytosine deaminase
Identifier: 23.5.3
Parent bin: nucleotide metabolism > deoxynucleotide metabolism
